Organism: Neisseria brasiliensis. Proteins placed by automatic annotation (unreviewed entries).

Sub-pathway: (R)-pantoate from 3-methyl-2-oxobutanoate
Step 1 of 2: 3-methyl-2-oxobutanoate hydroxymethyltransferase (EC 2.1.2.11). Genes: panB (GJU80_11990, A0A7X2H0P2)
  (6R)-5,10-methylene-5,6,7,8-tetrahydrofolate + 3-methyl-2-oxobutanoate + H2O = 2-dehydropantoate + (6S)-5,6,7,8-tetrahydrofolate [RHEA:11824]

Sub-pathway: beta-alanine from L-aspartate
Step 1 of 1: aspartate 1-decarboxylase (EC 4.1.1.11). Genes: panD (GJU80_00410, A0A5Q3S6G1)
  L-aspartate + H(+) = beta-alanine + CO2 [RHEA:19497]

Sub-pathway: (R)-pantothenate from (R)-pantoate and beta-alanine
Step 1 of 1: pantoate--beta-alanine ligase (AMP-forming) (EC 6.3.2.1). Genes: panC (GJU80_11995, A0A5Q3S7T0)
  (R)-pantoate + beta-alanine + ATP = (R)-pantothenate + AMP + diphosphate + H(+) [RHEA:10912]

Pathway: (R)-pantothenate biosynthesis (cofactor biosynthesis) in Neisseria brasiliensis.
